Pathway: Glycerophospholipid metabolism - Acholeplasma hippikon
KEGG pathway ahk00564
Organism: Acholeplasma hippikon (Prokaryotes > Bacteria > Mycoplasmatota > Acholeplasma)
Projected from a reference pathway through KEGG orthologs, so not all of it need apply to this organism.
Only part of this genome's gene assignments is listed here.
Class: Metabolism > Lipid metabolism

## Reactions
* Phosphatidate => CDP-diacylglycerol. CTP + Phosphatidate <=> Diphosphate + CDP-diacylglycerol (R01799, EC 2.7.7.41). Catalysed by phosphatidate cytidylyltransferase: cdsA (NCTC10172_01279).
* 1,2-Diacyl-sn-glycerol => Phosphatidate. ATP + 1,2-Diacyl-sn-glycerol <=> ADP + Phosphatidate (R02240, EC 2.7.1.107). Catalysed by diacylglycerol kinase (ATP): dagK_1 (NCTC10172_01174).
* sn-Glycerol 3-phosphate <=> Glycerone phosphate. sn-Glycerol 3-phosphate + NAD+ <=> Glycerone phosphate + NADH + H+ (R00842, EC 1.1.1.94). Catalysed by glycerol-3-phosphate dehydrogenase (NAD(P)+): gpsA (NCTC10172_00578).
* 1-Acyl-sn-glycerol 3-phosphate => Phosphatidate. Phosphatidate + CoA <=> 1-Acyl-sn-glycerol 3-phosphate + Acyl-CoA (R02241, EC 2.3.1.51). Catalysed by 1-acyl-sn-glycerol-3-phosphate acyltransferase: plsC (NCTC10172_00382).
* sn-Glycerol 3-phosphate <=> Glycerone phosphate. sn-Glycerol 3-phosphate + NADP+ <=> Glycerone phosphate + NADPH + H+ (R00844, EC 1.1.1.94). Catalysed by glycerol-3-phosphate dehydrogenase (NAD(P)+): gpsA.
* sn-Glycerol 3-phosphate => 1-Acyl-sn-glycerol 3-phosphate. Acyl phosphate + sn-Glycerol 3-phosphate <=> 1-Acyl-sn-glycerol 3-phosphate + Orthophosphate (R12241, EC 2.3.1.275). Catalysed by acyl phosphate:glycerol-3-phosphate acyltransferase: plsY (NCTC10172_00297).
* CDP-diacylglycerol => Phosphatidylglycerophosphate. CDP-diacylglycerol + sn-Glycerol 3-phosphate <=> CMP + Phosphatidylglycerophosphate (R01801, EC 2.7.8.5). Catalysed by CDP-diacylglycerol---glycerol-3-phosphate 3-phosphatidyltransferase: pgsA (NCTC10172_00597).
* Phosphatidylglycerol => Cardiolipin. 2 Phosphatidylglycerol <=> Cardiolipin + Glycerol (R07390, EC 2.7.8.-). Catalysed by cardiolipin synthase A/B: cls (NCTC10172_01061).
